Organism: Mucilaginibacter pedocola. Proteins placed by automatic annotation (unreviewed entries).

Sub-pathway: L-threonine from L-aspartate
Step 1 of 5: aspartate kinase (EC 2.7.2.4). Genes: BC343_22310 (A0A1S9PJX0), BC343_01450 (A0A1S9PLF2)
  L-aspartate + ATP = 4-phospho-L-aspartate + ADP [RHEA:23776]
Step 1 of 5: aspartate kinase (EC 2.7.2.4); homoserine dehydrogenase (EC 1.1.1.3). Genes: BC343_19985 (A0A1S9PK33)
  L-aspartate + ATP = 4-phospho-L-aspartate + ADP [RHEA:23776]
  L-homoserine + NAD(+) = L-aspartate 4-semialdehyde + NADH + H(+) [RHEA:15757]
  L-homoserine + NADP(+) = L-aspartate 4-semialdehyde + NADPH + H(+) [RHEA:15761]
Step 2 of 5: aspartate-semialdehyde dehydrogenase (EC 1.2.1.11). Genes: asd (BC343_09495, A0A1S9PDD1)
  L-aspartate 4-semialdehyde + phosphate + NADP(+) = 4-phospho-L-aspartate + NADPH + H(+) [RHEA:24284]
Step 3 of 5: homoserine dehydrogenase (EC 1.1.1.3). Genes: BC343_03270 (A0A1S9PMB2)
  L-homoserine + NADP(+) = L-aspartate 4-semialdehyde + NADPH + H(+) [RHEA:15761]
Step 4 of 5: homoserine kinase (EC 2.7.1.39). Genes: thrB (BC343_19990, A0A1S9PLP4)
  L-homoserine + ATP = O-phospho-L-homoserine + ADP + H(+) [RHEA:13985]
Step 5 of 5: threonine synthase (EC 4.2.3.1). Genes: BC343_19995 (A0A1S9PJZ6)
  O-phospho-L-homoserine + H2O = L-threonine + phosphate [RHEA:10840]

Pathway: L-threonine biosynthesis (amino-acid biosynthesis) in Mucilaginibacter pedocola.
